Gut microbiome atlas model msp_0114: Glycerophospholipid metabolism
Organism: Bacteroides coprophilus (metagenomic species pangenome msp_0114)
14 reactions.
The model file names no subsystems; reactions are grouped by the subsystem or pathway that their identifiers have in BiGG, VMH, KEGG or MetaCyc, so a group may be only a fragment of its pathway.

- H2O + Glycerophosphocholine -> Glycerol-3-phosphate + Choline in the cytosol. sn-Glycero-3-phosphocholine glycerophosphohydrolase (EC 3.1.4.2, 3.1.4.46), no gene assigned.
- FAD + Glycerol-3-phosphate <-> Glycerone-phosphate + FADH2 in the cytosol. sn-Glycerol-3-phosphate:(acceptor) 2-oxidoreductase (EC 1.1.99.5), no gene assigned.
- NADH + H+ + Glycerone-phosphate -> NAD + Glycerol-3-phosphate in the cytosol. sn-Glycerol-3-phosphate:NAD+ 2-oxidoreductase (EC 1.1.1.8, 1.1.1.94, 1.1.1.261), no gene assigned.
- CTP + Glycerol-3-phosphate <-> PPi + CDPglycerol in the cytosol. CTP:sn-glycerol-3-phosphate cytidylyltransferase (EC 2.7.7.39), no gene assigned.
- H2O + CDPglycerol -> CMP + Glycerol-3-phosphate in the cytosol. CDPglycerol phosphoglycerohydrolase (EC 3.6.1.16), no gene assigned.
- Glycerol-3-phosphate + CDP-diacylglycerol -> CMP + Phosphatidylglycerophosphate in the cytosol. CDPdiacylglycerol:sn-glycerol-3-phosphate 3-phosphatidyltransferase (EC 2.7.8.5), no gene assigned.
- H2O + Glycerophosphoethanolamine -> Glycerol-3-phosphate + Aminoethanol in the cytosol. sn-Glycero-3-phosphoethanolamine glycerophosphohydrolase (EC 3.1.4.2, 3.1.4.46), no gene assigned.
- Aminoethanol -> NH3 + Acetaldehyde in the cytosol. Ethanolamine ammonia-lyase (EC 4.3.1.7), no gene assigned.
- CTP + Phosphocholine <-> PPi + CDPcholine in the cytosol. CTP:choline-phosphate cytidylyltransferase (EC 2.7.7.15), no gene assigned.
- H2O + Lecithin -> Choline + 1,2-diacyl-sn-glycerol 3-phosphate in the cytosol. Phosphatidylcholine phosphatidohydrolase (EC 3.1.4.4), no gene assigned.
- CTP + 1,2-diacyl-sn-glycerol 3-phosphate <-> PPi + CDP-diacylglycerol in the cytosol. CTP:phosphatidate cytidyltransferase (EC 2.7.7.41), no gene assigned.
- H+ + ps_BS -> CO2 + Phosphatidylethanolamine in the cytosol. Phsophatidyl-L-serine carboxy-lyase (EC 4.1.1.65), no gene assigned.
- H2O + H+ + Phosphatidylethanolamine -> Aminoethanol + 1,2-diacyl-sn-glycerol 3-phosphate in the cytosol. Phosphatidylethanolamine phosphatidohydrolase (EC 3.1.4.4), no gene assigned.
- 2 Phosphatidylglycerol <-> Glycerol + Cardiolipin in the cytosol. cardiolipin synthase (EC 2.7.8.-), no gene assigned.